Glycosylglycerides biosynthesis in Amborella trichopoda

Organism: Amborella trichopoda. PlantSEED functional roles with their genes and reactions; genes were assigned by protein similarity to curated Arabidopsis enzymes.

UDP-sulfoquinovose synthase (EC 3.13.1.1)
  genes: evm_27.model.AmTr_v1.0_scaffold00101.37
  H2O + UDP-6-sulfoquinovose => UDP-glucose + Sulfite
Omega-6 fatty acid desaturase (EC 1.14.19.-)
  genes: evm_27.model.AmTr_v1.0_scaffold00065.191, evm_27.model.AmTr_v1.0_scaffold00022.181
  O2 + Donor-H2 + Oleoyl-groups <=> 2 H2O + Acceptor + Linoleoyl-groups
  1-(9Z-octadecenoyl)-2-(7Z,10Z-hexadecadienoyl)-3-O-beta-D-galactosyl-sn-glycerol <=> 2 H+ + 1-(9Z,12Z-octadecadienoyl)-2-(7Z,10Z-hexadecadienoyl)-3-O-beta-D-galactosyl-sn-glycerol
  1-(9Z,12Z,15Z-octadecatrienoyl)-2-(7Z-hexadecenoyl)-3-O-beta-D-galactosyl-sn-glycerol <=> 2 H+ + 1-(9Z,12Z,15Z-octadecatrienoyl)-2-(7Z,10Z-hexadecadienoyl)-3-O-beta-D-galactosyl-sn-glycerol
  1-(9Z-octadecenoyl)-2-(7Z,10Z,13Z-hexadecatrienoyl)-3-O-beta-D-galactosyl-sn-glycerol <=> 2 H+ + 1-(9Z,12Z-octadecadienoyl)-2-(7Z,10Z,13Z-hexadecatrienoyl)-3-O-beta-D-galactosyl-sn-glycerol
  1-18:1-2-16:0-digalactosyldiacylglycerol <=> 2 H+ + 1-18:2-2-16:0-digalactosyldiacylglycerol
  1-(9Z-octadecenoyl)-2-(7Z-hexadecenoyl)-3-O-beta-D-galactosyl-sn-glycerol, <=> 2 H+ + 1-(9Z,12Z-octadecadienoyl)-2-(7Z-hexadecenoyl)-3-O-beta-D-galactosyl-sn-glycerol
  1-(9Z-octadecenoyl)-2-(7Z-hexadecenoyl)-3-O-beta-D-galactosyl-sn-glycerol, <=> 2 H+ + 1-(9Z-octadecenoyl)-2-(7Z,10Z-hexadecadienoyl)-3-O-beta-D-galactosyl-sn-glycerol
  1-(9Z-octadecenoyl)-2-(3E-hexadecenoyl)-sn-glycero-3-phospho-(1'-sn-glycerol) <=> 2 H+ + 1-(9Z,12Z-octadecadienoyl)-2-(3E-hexadecenoyl)-sn-glycero-3-phospho-(1'-sn-glycerol)
  1-(9Z,12Z-octadecadienoyl)-2-(7Z-hexadecenoyl)-3-O-beta-D-galactosyl-sn-glycerol <=> 2 H+ + 1-(9Z,12Z-octadecadienoyl)-2-(7Z,10Z-hexadecadienoyl)-3-O-beta-D-galactosyl-sn-glycerol
  1-(9Z-octadecenoyl)-2-hexadecanoyl-3-O-beta-D-galactosyl-sn-glycerol <=> 2 H+ + 1-(9Z,12Z-octadecadienoyl)-2-hexadecanoyl-3-O-beta-D-galactosyl-sn-glycerol
  1-18:1-2-16:0-phosphatidylglycerol <=> 2 H+ + 1-(9Z,12Z-octadecadienoyl)-2-hexadecanoyl-sn-glycero-3-phospho-(1'-sn-glycerol)
Omega-3 fatty acid desaturase (EC 1.14.19.-)
  genes: evm_27.model.AmTr_v1.0_scaffold00007.73, evm_27.model.AmTr_v1.0_scaffold00021.93
  1,2-(9Z,12Z-octadecadienoyl)-3-O-beta-D-galactosyl-sn-glycerol <=> 2 H+ + 1-(9Z,12Z-octadecadienoyl)-2-(9Z,12Z,15Z-octadecatrienoyl)-3-O-beta-D-galactosyl-sn-glycerol
  1-16:0-2-18:2-digalactosyldiacylglycerol <=> 2 H+ + 1-16:0-2-18:3-digalactosyldiacylglycerol
  1-(9Z,12Z-octadecadienoyl)-2-hexadecanoyl-3-O-beta-D-galactosyl-sn-glycerol <=> 2 H+ + 1-(9Z,12Z,15Z-octadecatrienoyl)-2-hexadecanoyl-3-O-beta-D-galactosyl-sn-glycerol
  1-(9Z,12Z-octadecadienoyl)-2-(7Z,10Z-hexadecadienoyl)-3-O-beta-D-galactosyl-sn-glycerol <=> 2 H+ + 1-(9Z,12Z,15Z-octadecatrienoyl)-2-(7Z,10Z-hexadecadienoyl)-3-O-beta-D-galactosyl-sn-glycerol
  1-(9Z,12Z-octadecadienoyl)-2-(9Z,12Z,15Z-octadecatrienoyl)-3-O-beta-D-galactosyl-sn-glycerol <=> 2 H+ + 1,2-(9Z,12Z,15Z-octadecatrienoyl)-3-O-beta-D-galactosyl-sn-glycerol
  1-18:2-2-16:0-digalactosyldiacylglycerol <=> 2 H+ + 1-18:3-2-16:0-digalactosyldiacylglycerol
  1-(9Z,12Z-octadecenoyl)-2-(9Z,12Z,15Z-octadecatrienoyl)-3-O-[alpha-D-galactosyl-(1->6)-O-beta-D-galactosyl]-sn-glycerol <=> 2 H+ + 1,2-(9Z,12Z,15Z-octadecatrienoyl)-3-O-[alpha-D-galactosyl-(1->6)-O-beta-D-galactosyl]-sn-glycerol
  1,2-(9Z,12Z-octadecadienoyl)-3-O-[alpha-D-galactosyl-(1->6)-O-beta-D-galactosyl]-sn-glycerol <=> 2 H+ + 1-18:3-2-18:2-digalactosyldiacylglycerol
  1-(9Z,12Z-octadecadienoyl)-2-(7Z-hexadecenoyl)-3-O-beta-D-galactosyl-sn-glycerol <=> 2 H+ + 1-(9Z,12Z,15Z-octadecatrienoyl)-2-(7Z-hexadecenoyl)-3-O-beta-D-galactosyl-sn-glycerol
  1,2-(9Z,12Z-octadecadienoyl)-3-O-[alpha-D-galactosyl-(1->6)-O-beta-D-galactosyl]-sn-glycerol <=> 2 H+ + 1-(9Z,12Z-octadecenoyl)-2-(9Z,12Z,15Z-octadecatrienoyl)-3-O-[alpha-D-galactosyl-(1->6)-O-beta-D-galactosyl]-sn-glycerol
  1-(9Z,12Z-octadecadienoyl)-2-(7Z,10Z-hexadecadienoyl)-3-O-beta-D-galactosyl-sn-glycerol <=> 2 H+ + 1-(9Z,12Z-octadecadienoyl)-2-(7Z,10Z,13Z-hexadecatrienoyl)-3-O-beta-D-galactosyl-sn-glycerol
  1-(9Z,12Z-octadecadienoyl)-2-hexadecanoyl-sn-glycero-3-phospho-(1'-sn-glycerol) <=> 2 H+ + 1-(9Z,12Z,15Z-octadecatrienoyl)-2-hexadecanoyl-sn-glycero-3-phospho-(1'-sn-glycerol)
  1-(9Z,12Z,15Z-octadecatrienoyl)-2-(7Z,10Z-hexadecadienoyl)-3-O-beta-D-galactosyl-sn-glycerol <=> 2 H+ + 1-(9Z,12Z,15Z-octadecatrienoyl)-2-(7Z,10Z,13Z-hexadecatrienoyl)-3-O-beta-D-galactosyl-sn-glycerol
  1-(9Z,12Z-octadecadienoyl)-2-(3E-hexadecenoyl)-sn-glycero-3-phospho-(1'-sn-glycerol) <=> 2 H+ + 1-(9Z,12Z,15Z-octadecatrienoyl)-2-(3E-hexadecenoyl)-sn-glycero-3-phospho-(1'-sn-glycerol)
  1,2-(9Z,12Z-octadecadienoyl)-3-O-beta-D-galactosyl-sn-glycerol <=> 2 H+ + 1-18:3-2-18:2-monogalactosyldiacylglycerol
  1-18:3-2-18:2-monogalactosyldiacylglycerol <=> 2 H+ + 1,2-(9Z,12Z,15Z-octadecatrienoyl)-3-O-beta-D-galactosyl-sn-glycerol
  1-(9Z-octadecenoyl)-2-(7Z,10Z-hexadecadienoyl)-3-O-beta-D-galactosyl-sn-glycerol <=> 2 H+ + 1-(9Z-octadecenoyl)-2-(7Z,10Z,13Z-hexadecatrienoyl)-3-O-beta-D-galactosyl-sn-glycerol
  1-18:3-2-18:2-digalactosyldiacylglycerol <=> 2 H+ + 1,2-(9Z,12Z,15Z-octadecatrienoyl)-3-O-[alpha-D-galactosyl-(1->6)-O-beta-D-galactosyl]-sn-glycerol
  1-(9Z,12Z-octadecadienoyl)-2-(7Z,10Z,13Z-hexadecatrienoyl)-3-O-beta-D-galactosyl-sn-glycerol <=> 2 H+ + 1-(9Z,12Z,15Z-octadecatrienoyl)-2-(7Z,10Z,13Z-hexadecatrienoyl)-3-O-beta-D-galactosyl-sn-glycerol
Digalactosyldiacylglycerol synthase (EC 2.4.1.241)
  genes: evm_27.model.AmTr_v1.0_scaffold00030.111, evm_27.model.AmTr_v1.0_scaffold00101.122
  1-(9Z,12Z-octadecadienoyl)-2-hexadecanoyl-3-O-beta-D-galactosyl-sn-glycerol + UDP-D-galactopyranose <=> UDP + H+ + 1-18:2-2-16:0-digalactosyldiacylglycerol
  1-(9Z-octadecenoyl)-2-hexadecanoyl-3-O-beta-D-galactosyl-sn-glycerol + UDP-D-galactopyranose <=> UDP + H+ + 1-18:1-2-16:0-digalactosyldiacylglycerol
  1-(9Z,12Z,15Z-octadecatrienoyl)-2-hexadecanoyl-3-O-beta-D-galactosyl-sn-glycerol + UDP-D-galactopyranose <=> UDP + H+ + 1-18:3-2-16:0-digalactosyldiacylglycerol
Monogalactosyldiacylglycerol synthase (EC 2.4.1.46)
  genes: evm_27.model.AmTr_v1.0_scaffold00033.171, evm_27.model.AmTr_v1.0_scaffold00019.50
  UDP-galactose + 1,2-Diacyl-sn-glycerol <=> UDP + H+ + D-Galactosyl-12-diacyl-glycerols
UDP-sulfoquinovose:DAG sulfoquinovosyltransferase (EC 2.4.1.-)
  genes: evm_27.model.AmTr_v1.0_scaffold00029.342
  UDP-6-sulfoquinovose + 1,2-Diacyl-sn-glycerol <=> UDP + H+ + SULFOQUINOVOSYLDIACYLGLYCEROL

Class: Lipids

MetaCyc pathways covered: galactolipid biosynthesis I; glycolipid desaturation; sulfoquinovosyl diacylglycerol biosynthesis